Menaquinone biosynthesis in Novosphingobium piscinae

Class: Quinol/quinone metabolism. Proteins placed by automatic annotation (unreviewed entries).

Sub-pathway: menaquinol from 1,4-dihydroxy-2-naphthoate
Step 2 of 2: demethylmenaquinone methyltransferase (EC 2.1.1.163); 2-methoxy-6-polyprenyl-1,4-benzoquinol methylase (EC 2.1.1.201). Genes: ubiE (H7F53_08230, A0A7X1FY21)
  a 2-demethylmenaquinol + S-adenosyl-L-methionine = a menaquinol + S-adenosyl-L-homocysteine + H(+) [RHEA:42640]
  a 2-methoxy-6-(all-trans-polyprenyl)benzene-1,4-diol + S-adenosyl-L-methionine = a 5-methoxy-2-methyl-3-(all-trans-polyprenyl)benzene-1,4-diol + S-adenosyl-L-homocysteine + H(+) [RHEA:28286]
